One subsystem of EMBL GEMs Kribbia dieselivorans NBRC 106261, a genome-scale metabolic model of Kribbia dieselivorans NBRC 106261: 21 reactions and 30 genes.
The model file names no subsystems; reactions are grouped by the subsystem or pathway that their identifiers have in BiGG, VMH, KEGG or MetaCyc, so a group may be only a fragment of its pathway.

reaction | equation | compartment | EC | gene rule | PMID
Calcium transport via ABC system | ATP [cytosol] + H2O [cytosol] + Calcium [extracellular space] -> ADP [cytosol] + Calcium [cytosol] + H+ [cytosol] + Phosphate [cytosol] | several | 3.6.3.8 | WP_068403126.1 | -
Cytochrome oxidase bd (ubiquinol-8: 2 protons) | 2 H+ [cytosol] + 0.5 O2 [cytosol] + Ubiquinol-8 [cytosol] -> H2O [cytosol] + Ubiquinone-8 [cytosol] + 2 H+ [extracellular space] | several | - | WP_068400203.1 and WP_068400206.1 and WP_068400270.1 and WP_083542282.1 | -
Glucose dehydrogenase (ubiquinone-8 as acceptor) (periplasm) | Ubiquinone-8 [cytosol] + D-Glucose [periplasm] + H2O [periplasm] -> Ubiquinol-8 [cytosol] + D-Gluconate [periplasm] + H+ [periplasm] | several | - | WP_083542373.1 | -
L-Lactate dehydrogenase (ubiquinone) | L-Lactate + Ubiquinone-8 -> Pyruvate + Ubiquinol-8 | cytosol | 1.1.2.3 | WP_068397953.1 | -
NADH dehydrogenase (ubiquinone-8 ) | H+ + NADH + Ubiquinone-8 -> NAD+ + Ubiquinol-8 | cytosol | - | WP_068401520.1 | -
NADPH Quinone Reductase (Ubiquinone-8) | H+ + NADPH + Ubiquinone-8 -> NADP+ + Ubiquinol-8 | cytosol | - | WP_068402391.1 | -
NAD transhydrogenase | NAD+ + NADPH -> NADH + NADP+ | cytosol | 1.6.1.3 | WP_068399283.1 and WP_068399286.1 | -
Nitrate reductase (Ubiquinol-8) | 2 H+ [cytosol] + Nitrate [cytosol] + Ubiquinol-8 [cytosol] -> H2O [cytosol] + Nitrite [cytosol] + Ubiquinone-8 [cytosol] + 2 H+ [extracellular space] | several | - | WP_068402210.1 and WP_068402212.1 and WP_068402214.1 and WP_083542424.1 | -
QRr | H+ + NADPH + Ubiquinone -> NADP+ + Ubiquinol | cytosol | - | WP_068403297.1 | -
NAD(P) transhydrogenase | NADH [cytosol] + NADP+ [cytosol] + 2 H+ [extracellular space] -> 2 H+ [cytosol] + NAD+ [cytosol] + NADPH [cytosol] | several | 1.6.1.1 | WP_068399283.1 and WP_068399286.1 | -
NAD(P) transhydrogenase (periplasm) | NADH [cytosol] + NADP+ [cytosol] + 2 H+ [periplasm] -> 2 H+ [cytosol] + NAD+ [cytosol] + NADPH [cytosol] | several | 1.6.1.1 | WP_068399283.1 and WP_068399286.1 | -
Thioredoxin reductase (NADPH) | H+ + NADPH + Oxidized thioredoxin -> NADP+ + Reduced thioredoxin | cytosol | 1.8.1.9 | WP_068396138.1 or WP_068399824.1 or WP_068400019.1 or WP_068400343.1 or WP_068401917.1 | -
Crotonobetainyl-CoA: carnitine CoA transferase | L-Carnitine + Crotonobetainyl-CoA <-> L-Carnitinyl-CoA + Crotonobetaine | cytosol | 2.8.3.21 | WP_083541992.1 | -
Carnityl-CoA dehydratse | L-Carnitinyl-CoA <-> Crotonobetainyl-CoA + H2O | cytosol | 4.2.1.149 | WP_068398858.1 | -
CYO1a | 2 H+ [cytosol] + 2 Ferricytochrome c [cytosol] + Ubiquinol [cytosol] -> 2 H+ [extracellular space] + 2 Ferrocytochrome c C42H53FeN8O6S2 [cytosol] + Ubiquinone [cytosol] | several | - | WP_068398632.1 and WP_068398635.1 and WP_068398639.1 | -
CYO1b | 0.5 O2 + 2 Ferrocytochrome c C42H53FeN8O6S2 -> H2O + 2 Ferricytochrome c | cytosol | - | WP_068398029.1 and WP_068398662.1 and WP_083542132.1 and WP_083542133.1 | -
Dimethyl sulfoxide reductase (Demethylmenaquinol 8) | 2-Demethylmenaquinol 8 [cytosol] + Dimethyl sulfoxide [extracellular space] -> 2-Demethylmenaquinone 8 [cytosol] + Dimethyl sulfide [extracellular space] + H2O [extracellular space] | several | - | - | -
NADH dehydrogenase (demethylmenaquinone-8 & 0 protons) | 2-Demethylmenaquinone 8 + H+ + NADH -> 2-Demethylmenaquinol 8 + NAD+ | cytosol | - | WP_068401520.1 | -
L-Lactate dehydrogenase (menaquinone) | L-Lactate + Menaquinone 8 -> Menaquinol 8 + Pyruvate | cytosol | 1.1.2.3 | WP_068397953.1 | -
Nitrate reductase (Menaquinol-8) | 2 H+ [cytosol] + Menaquinol 8 [cytosol] + Nitrate [cytosol] -> H2O [cytosol] + Menaquinone 8 [cytosol] + Nitrite [cytosol] + 2 H+ [extracellular space] | several | - | WP_068402210.1 and WP_068402212.1 and WP_068402214.1 and WP_083542424.1 | -
NADH dehydrogenase (menaquinone-8 & 0 protons) | H+ + Menaquinone 8 + NADH -> Menaquinol 8 + NAD+ | cytosol | - | WP_068401520.1 | -

Genes: WP_068403126.1, WP_083541992.1, WP_068398858.1, WP_068398632.1, WP_068398635.1, WP_068398639.1, WP_068398029.1, WP_068398662.1, WP_083542132.1, WP_083542133.1, WP_068400203.1, WP_068400206.1, WP_068400270.1, WP_083542282.1, WP_083542373.1, WP_068397953.1, WP_068401520.1, WP_068402391.1, WP_068399283.1, WP_068399286.1, WP_068402210.1, WP_068402212.1, WP_068402214.1, WP_083542424.1, WP_068403297.1, WP_068396138.1, WP_068399824.1, WP_068400019.1, WP_068400343.1, WP_068401917.1

Subsystem: Oxidative Phosphorylation